Organism: Corynebacterium hiratae. Proteins placed by automatic annotation (unreviewed entries).

Sub-pathway: thiamine phosphate from 4-amino-2-methyl-5-diphosphomethylpyrimidine and 4-methyl-5-(2-phosphoethyl)-thiazole
Step 1 of 1: thiamine phosphate synthase (EC 2.5.1.3). Genes: thiE (FNY97_02210, A0A553G3S5)
  4-methyl-5-(2-phosphooxyethyl)-thiazole + 4-amino-2-methyl-5-(diphosphooxymethyl)pyrimidine + H(+) = thiamine phosphate + diphosphate [RHEA:22328]
  2-[(2R,5Z)-2-carboxy-4-methylthiazol-5(2H)-ylidene]ethyl phosphate + 4-amino-2-methyl-5-(diphosphooxymethyl)pyrimidine + 2 H(+) = thiamine phosphate + CO2 + diphosphate [RHEA:47844]
  2-(2-carboxy-4-methylthiazol-5-yl)ethyl phosphate + 4-amino-2-methyl-5-(diphosphooxymethyl)pyrimidine + 2 H(+) = thiamine phosphate + CO2 + diphosphate [RHEA:47848]
Step 1 of 1: thiamine phosphate synthase (EC 2.5.1.3); hydroxymethylpyrimidine kinase (EC 2.7.1.49); phosphooxymethylpyrimidine kinase (EC 2.7.4.7). Genes: thiD (FNY97_04280, A0A553G0U8)
  2-(2-carboxy-4-methylthiazol-5-yl)ethyl phosphate + 4-amino-2-methyl-5-(diphosphooxymethyl)pyrimidine + 2 H(+) = thiamine phosphate + CO2 + diphosphate [RHEA:47848]
  2-[(2R,5Z)-2-carboxy-4-methylthiazol-5(2H)-ylidene]ethyl phosphate + 4-amino-2-methyl-5-(diphosphooxymethyl)pyrimidine + 2 H(+) = thiamine phosphate + CO2 + diphosphate [RHEA:47844]
  4-methyl-5-(2-phosphooxyethyl)-thiazole + 4-amino-2-methyl-5-(diphosphooxymethyl)pyrimidine + H(+) = thiamine phosphate + diphosphate [RHEA:22328]
  4-amino-5-hydroxymethyl-2-methylpyrimidine + ATP = 4-amino-2-methyl-5-(phosphooxymethyl)pyrimidine + ADP + H(+) [RHEA:23096]
  4-amino-2-methyl-5-(phosphooxymethyl)pyrimidine + ATP = 4-amino-2-methyl-5-(diphosphooxymethyl)pyrimidine + ADP [RHEA:19893]

Sub-pathway: thiamine diphosphate from thiamine phosphate
Step 1 of 1: thiamine-phosphate kinase (EC 2.7.4.16). Genes: thiL (FNY97_07595, A0A2N6TQ95)
  thiamine phosphate + ATP = thiamine diphosphate + ADP [RHEA:15913]

Not placed at a step:
Member: glycine oxidase (EC 1.4.3.19). Genes: thiO (FNY97_02215, A0A553G3S7)
  glycine + O2 + H2O = glyoxylate + H2O2 + NH4(+) [RHEA:11532]
Member: phosphomethylpyrimidine synthase (EC 4.1.99.17). Genes: thiC (FNY97_02205, A0A553G3S8)
  5-amino-1-(5-phospho-beta-D-ribosyl)imidazole + S-adenosyl-L-methionine = 4-amino-2-methyl-5-(phosphooxymethyl)pyrimidine + CO + 5'-deoxyadenosine + formate + L-methionine + 3 H(+) [RHEA:24840]
Member: thiazole synthase (EC 2.8.1.10). Genes: thiG (FNY97_02225, A0A2N6TG14)
  [ThiS sulfur-carrier protein]-C-terminal-Gly-aminoethanethioate + 2-iminoacetate + 1-deoxy-D-xylulose 5-phosphate = [ThiS sulfur-carrier protein]-C-terminal Gly-Gly + 2-[(2R,5Z)-2-carboxy-4-methylthiazol-5(2H)-ylidene]ethyl phosphate + 2 H2O + H(+) [RHEA:26297]

Pathway: thiamine diphosphate biosynthesis (cofactor biosynthesis) in Corynebacterium hiratae.
